Response to iron deficiency

Organism: Digitaria exilis
Source: Plant Reactome R-DEX-9025714

Inferred computationally, by protein orthology, from the curated rice pathway; names of forms and residue numbers follow that pathway's proteins.

Part of: Inorganic nutrients metabolism
Contains the pathways:
- Mugineic acid biosynthesis (followed by: Iron uptake and transport in root vascular system)
- Iron uptake and transport in root vascular system

Members (sub-pathways included) (16): Dexi1A01G0022030, Dexi2A01G0009130, Dexi2A01G0030100, Dexi2B01G0008330, Dexi2B01G0029060, Dexi3A01G0006430, Dexi3A01G0010410, Dexi3B01G0001950, Dexi3B01G0006380, Dexi3B01G0010590, Dexi7A01G0014160, Dexi7B01G0015040, Dexi9A01G0014120, Dexi9A01G0041820, Dexi9B01G0014510, Dexi9B01G0040970